Tetrahydrofolate interconversion in Paraburkholderia xenovorans LB400

Class: One-carbon metabolism. Proteins placed by automatic annotation (unreviewed entries).

Member: glycine hydroxymethyltransferase (EC 2.1.2.1). Genes: glyA (Bxe_B1585, Q13NG0), glyA (Bxe_A3914, Q145A6)
  (6R)-5,10-methylene-5,6,7,8-tetrahydrofolate + glycine + H2O = (6S)-5,6,7,8-tetrahydrofolate + L-serine [RHEA:15481]
Member: methylenetetrahydrofolate reductase (NADH) (EC 1.5.1.54); methylenetetrahydrofolate reductase [NAD(P)H] (EC 1.5.1.20). Genes: Bxe_A0180 (Q13T38)
  (6S)-5-methyl-5,6,7,8-tetrahydrofolate + NAD(+) = (6R)-5,10-methylene-5,6,7,8-tetrahydrofolate + NADH + H(+) [RHEA:19821]
